Clusters of the STRING functional association network
Organism: Panicum hallii var. hallii

Dolichyldiphosphatase activity, and Polyprenol kinase family: GQ55_9G514300, GQ55_5G263900, GQ55_5G263600, GQ55_1G356100, GQ55_1G356000
Galactose metabolism, and N-glycan processing: GQ55_9G039100, GQ55_9G072700, GQ55_9G103300, GQ55_9G135400, GQ55_9G135600, GQ55_9G135700, GQ55_9G373800, GQ55_9G405200, GQ55_9G497600, GQ55_9G553700, GQ55_9G563000, GQ55_9G565600, GQ55_8G068200, GQ55_8G250900, GQ55_7G000200, GQ55_7G132800, GQ55_7G132600, GQ55_7G132700, GQ55_7G132500, GQ55_7G226900, GQ55_7G320100, GQ55_7G319800, GQ55_7G320000, GQ55_7G321400, GQ55_7G319900, GQ55_6G238200, GQ55_5G006300, GQ55_5G085900, GQ55_5G085600, GQ55_5G157000, GQ55_5G413300, GQ55_5G420400, GQ55_5G445600, GQ55_5G463600, GQ55_5G494000, GQ55_4G265100, GQ55_4G322500, GQ55_4G322100, GQ55_3G106100, GQ55_3G249200, GQ55_3G481900, GQ55_2G089200, GQ55_2G104200, GQ55_2G166800, GQ55_2G277100, GQ55_2G475400, GQ55_2G480300, GQ55_1G005100, GQ55_1G250900
Mixed, incl. Glycosyl hydrolases family 32, and Glycosyl hydrolases 36: GQ55_9G039100, GQ55_9G103300, GQ55_9G135400, GQ55_9G135600, GQ55_9G135700, GQ55_9G373800, GQ55_9G405200, GQ55_9G497600, GQ55_9G553700, GQ55_9G565600, GQ55_8G068200, GQ55_8G250900, GQ55_7G000200, GQ55_7G132800, GQ55_7G132600, GQ55_7G132700, GQ55_7G132500, GQ55_7G226900, GQ55_7G320100, GQ55_7G319800, GQ55_7G320000, GQ55_7G321400, GQ55_7G319900, GQ55_6G238200, GQ55_5G006300, GQ55_5G445600, GQ55_5G463600, GQ55_5G494000, GQ55_4G265100, GQ55_4G322500, GQ55_4G322100, GQ55_3G106100, GQ55_3G481900, GQ55_2G089200, GQ55_2G166800, GQ55_2G475400, GQ55_2G480300, GQ55_1G005100, GQ55_1G250900
Glycosyl hydrolases family 32, and Glycolysis: GQ55_9G103300, GQ55_9G135400, GQ55_9G135600, GQ55_9G135700, GQ55_9G405200, GQ55_9G553700, GQ55_9G565600, GQ55_8G068200, GQ55_7G000200, GQ55_7G132800, GQ55_7G132500, GQ55_7G320100, GQ55_7G319800, GQ55_7G320000, GQ55_7G319900, GQ55_5G445600, GQ55_3G481900, GQ55_1G250900
Mixed, incl. Glycosyl hydrolases family 32, and Carbohydrate/purine kinase, PfkB, conserved site: GQ55_9G103300, GQ55_9G135600, GQ55_9G135700, GQ55_9G565600, GQ55_8G068200, GQ55_7G000200, GQ55_7G132800, GQ55_7G132500, GQ55_7G320100, GQ55_7G320000, GQ55_5G445600, GQ55_1G250900
Mixed, incl. Glycosyl hydrolases family 32, and Carbohydrate/purine kinase, PfkB, conserved site: GQ55_9G103300, GQ55_9G565600, GQ55_7G000200, GQ55_7G132500, GQ55_7G320100, GQ55_5G445600
Glycosyl hydrolases 36, and Vacuolar lumen: GQ55_9G039100, GQ55_9G497600, GQ55_8G250900, GQ55_7G226900, GQ55_7G321400, GQ55_6G238200, GQ55_5G463600, GQ55_5G494000, GQ55_4G322500, GQ55_4G322100, GQ55_2G089200, GQ55_2G166800, GQ55_2G475400, GQ55_2G480300, GQ55_1G005100
Alpha-galactosidase activity, and Galactinol-sucrose galactosyltransferase activity: GQ55_8G250900, GQ55_7G226900, GQ55_7G321400, GQ55_4G322500, GQ55_2G089200, GQ55_2G166800, GQ55_2G475400
Glycoside hydrolase family 31, and Glucosidase II beta subunit-like: GQ55_9G563000, GQ55_5G085600, GQ55_5G157000, GQ55_5G413300, GQ55_5G420400, GQ55_3G249200, GQ55_2G104200
Galactose mutarotase-like, and Alpha-galactosidase activity: GQ55_9G177100, GQ55_9G199000, GQ55_9G199100, GQ55_9G339600, GQ55_9G459000, GQ55_7G167000, GQ55_7G167100, GQ55_7G166800, GQ55_7G167300, GQ55_7G167200, GQ55_7G166900, GQ55_7G167400, GQ55_7G221700, GQ55_5G016000, GQ55_5G270500, GQ55_5G432000, GQ55_5G433100, GQ55_4G104600, GQ55_3G188600, GQ55_3G284000, GQ55_2G194500, GQ55_2G194600, GQ55_2G401200, GQ55_1G087300
Galactose mutarotase-like, and Glycoside hydrolase family 27/36, conserved site: GQ55_9G177100, GQ55_9G199000, GQ55_9G199100, GQ55_9G339600, GQ55_7G167100, GQ55_7G166800, GQ55_7G167200, GQ55_7G167400, GQ55_5G016000, GQ55_5G270500, GQ55_4G104600, GQ55_3G188600, GQ55_2G194500, GQ55_2G194600, GQ55_1G087300
Glycoside hydrolase family 27/36, conserved site, and Galactose mutarotase-like: GQ55_9G177100, GQ55_9G199000, GQ55_9G199100, GQ55_9G339600, GQ55_7G166800, GQ55_7G167400, GQ55_5G016000, GQ55_5G270500, GQ55_3G188600, GQ55_2G194500
Alpha galactosidase A C-terminal beta sandwich domain, and Glycosyl hydrolases family 2: GQ55_9G177100, GQ55_9G199000, GQ55_9G199100, GQ55_5G016000, GQ55_3G188600
Mixed, incl. Alpha 1,4-glycosyltransferase domain, and Glycosyl hydrolases family 2: GQ55_9G459000, GQ55_7G221700, GQ55_5G432000, GQ55_5G433100, GQ55_3G284000, GQ55_2G401200
Glycosyl hydrolase family 1: GQ55_9G094800, GQ55_9G120000, GQ55_9G119700, GQ55_9G566200, GQ55_9G566300, GQ55_8G040800, GQ55_7G152500, GQ55_7G180000, GQ55_7G179900, GQ55_7G209600, GQ55_7G209900, GQ55_7G209800, GQ55_7G209500, GQ55_7G209700, GQ55_6G149800, GQ55_5G056900, GQ55_5G117600, GQ55_5G391600, GQ55_5G429600, GQ55_4G040500, GQ55_4G062200, GQ55_4G248900, GQ55_3G075500, GQ55_3G299500, GQ55_3G299600, GQ55_3G300000, GQ55_3G390500, GQ55_2G301900, GQ55_2G302000, GQ55_2G318200, GQ55_2G318100, GQ55_2G458900
Glycosyl hydrolase family 1: GQ55_9G094800, GQ55_9G120000, GQ55_9G119700, GQ55_8G040800, GQ55_7G152500, GQ55_7G180000, GQ55_7G179900, GQ55_7G209600, GQ55_7G209900, GQ55_7G209800, GQ55_7G209500, GQ55_7G209700, GQ55_6G149800, GQ55_5G056900, GQ55_5G117600, GQ55_5G429600, GQ55_4G040500, GQ55_4G062200, GQ55_4G248900, GQ55_3G299500, GQ55_3G299600, GQ55_3G300000, GQ55_2G301900, GQ55_2G302000, GQ55_2G318200, GQ55_2G318100, GQ55_2G458900
Glycosyl hydrolase family 1: GQ55_9G094800, GQ55_9G120000, GQ55_9G119700, GQ55_7G152500, GQ55_7G180000, GQ55_7G209600, GQ55_7G209900, GQ55_7G209500, GQ55_7G209700, GQ55_6G149800, GQ55_5G056900, GQ55_5G117600, GQ55_4G040500, GQ55_4G062200, GQ55_4G248900, GQ55_3G299500, GQ55_3G299600, GQ55_3G300000, GQ55_2G302000, GQ55_2G318200, GQ55_2G318100, GQ55_2G458900
Glycosyl hydrolase family 1: GQ55_9G094800, GQ55_7G152500, GQ55_7G180000, GQ55_7G209600, GQ55_7G209900, GQ55_7G209700, GQ55_6G149800, GQ55_5G056900, GQ55_5G117600, GQ55_4G040500, GQ55_4G062200, GQ55_4G248900, GQ55_3G299500, GQ55_3G299600, GQ55_3G300000, GQ55_2G302000, GQ55_2G458900
Glycosyl hydrolase family 1: GQ55_9G094800, GQ55_7G152500, GQ55_7G180000, GQ55_7G209600, GQ55_7G209900, GQ55_7G209700, GQ55_6G149800, GQ55_5G056900, GQ55_4G248900, GQ55_3G299500, GQ55_2G302000, GQ55_2G458900
Glycosyl hydrolase family 1: GQ55_7G152500, GQ55_7G180000, GQ55_7G209700, GQ55_4G248900, GQ55_2G302000, GQ55_2G458900
Glycosyl hydrolases family 1, N-terminal conserved site: GQ55_9G094800, GQ55_7G209900, GQ55_6G149800, GQ55_5G056900, GQ55_3G299500
Glycosyl hydrolase family 1: GQ55_5G117600, GQ55_4G040500, GQ55_4G062200, GQ55_3G299600, GQ55_3G300000
Fucosidase activity: GQ55_9G354600, GQ55_7G243900, GQ55_6G094400, GQ55_2G325600, GQ55_2G416400
Mixed, incl. Phospholipid catabolic process, and CDP-alcohol phosphatidyltransferase activity: GQ55_9G015900, GQ55_9G024600, GQ55_9G339700, GQ55_9G423600, GQ55_9G438700, GQ55_9G453900, GQ55_9G517300, GQ55_9G639700, GQ55_9G651100, GQ55_8G217500, GQ55_8G230700, GQ55_7G123900, GQ55_7G297800, GQ55_7G322400, GQ55_6G053400, GQ55_6G088200, GQ55_6G161800, PSD2, GQ55_5G014400, GQ55_5G029600, GQ55_5G128000, GQ55_5G129800, GQ55_5G134500, GQ55_5G133900, GQ55_5G152700, GQ55_5G213900, GQ55_5G393600, GQ55_5G395300, GQ55_5G443300, GQ55_5G455200, GQ55_5G495700, GQ55_4G016600, GQ55_4G067200, GQ55_4G090100, GQ55_4G303300, GQ55_3G058000, GQ55_3G127800, GQ55_3G177600, GQ55_3G213400, GQ55_3G304600, GQ55_3G306300, GQ55_3G447500, GQ55_3G449400, GQ55_2G067500, GQ55_2G219200, GQ55_2G258700, GQ55_2G270800, GQ55_2G318700, GQ55_2G340900, GQ55_2G406100, GQ55_1G013300, GQ55_1G013800, GQ55_1G022000, GQ55_1G417100
Phospholipid catabolic process, and Diacylglycerol kinase: GQ55_9G015900, GQ55_9G024600, GQ55_9G339700, GQ55_9G423600, GQ55_9G438700, GQ55_9G453900, GQ55_9G639700, GQ55_9G651100, GQ55_8G217500, GQ55_8G230700, GQ55_7G297800, GQ55_6G053400, GQ55_6G088200, PSD2, GQ55_5G014400, GQ55_5G133900, GQ55_5G213900, GQ55_5G393600, GQ55_5G443300, GQ55_5G455200, GQ55_5G495700, GQ55_4G067200, GQ55_4G090100, GQ55_4G303300, GQ55_3G058000, GQ55_3G127800, GQ55_3G177600, GQ55_3G304600, GQ55_3G447500, GQ55_2G067500, GQ55_2G258700, GQ55_2G270800, GQ55_2G318700, GQ55_2G340900, GQ55_1G013300, GQ55_1G013800, GQ55_1G417100
Phospholipid catabolic process, and Diacylglycerol kinase: GQ55_9G015900, GQ55_9G024600, GQ55_9G339700, GQ55_9G423600, GQ55_9G438700, GQ55_9G453900, GQ55_9G639700, GQ55_8G217500, GQ55_7G297800, GQ55_6G053400, GQ55_6G088200, GQ55_5G014400, GQ55_5G133900, GQ55_5G213900, GQ55_5G393600, GQ55_5G443300, GQ55_5G495700, GQ55_4G067200, GQ55_4G090100, GQ55_3G058000, GQ55_3G127800, GQ55_3G304600, GQ55_3G447500, GQ55_2G067500, GQ55_2G258700, GQ55_2G270800, GQ55_2G318700, GQ55_2G340900, GQ55_1G417100
Phospholipid catabolic process, and Diacylglycerol kinase: GQ55_9G015900, GQ55_9G024600, GQ55_9G339700, GQ55_9G423600, GQ55_9G438700, GQ55_9G453900, GQ55_9G639700, GQ55_8G217500, GQ55_7G297800, GQ55_6G053400, GQ55_5G014400, GQ55_5G133900, GQ55_5G443300, GQ55_5G495700, GQ55_4G067200, GQ55_4G090100, GQ55_3G058000, GQ55_3G127800, GQ55_3G447500, GQ55_2G067500, GQ55_2G258700, GQ55_2G340900, GQ55_1G417100
Phospholipid catabolic process, and Stress response: GQ55_9G015900, GQ55_9G024600, GQ55_9G339700, GQ55_9G423600, GQ55_9G453900, GQ55_9G639700, GQ55_7G297800, GQ55_6G053400, GQ55_5G014400, GQ55_5G133900, GQ55_5G443300, GQ55_5G495700, GQ55_2G258700
Phosphoesterase, and Stress response: GQ55_9G024600, GQ55_9G423600, GQ55_9G639700, GQ55_6G053400, GQ55_5G014400, GQ55_5G133900, GQ55_5G443300, GQ55_5G495700
Mixed, incl. Positive regulation of cell death, and Acetyltransferase (GNAT) domain: GQ55_9G119600, GQ55_9G139100, GQ55_9G520200, GQ55_8G056200, GQ55_8G066100, GQ55_6G162800, GQ55_4G112600, GQ55_4G234800, GQ55_4G234900, GQ55_3G264300, GQ55_3G269200, GQ55_2G110100, GQ55_2G423500
Regulation of floral organ abscission, and EDS1, EP domain: GQ55_8G056200, GQ55_6G162800, GQ55_4G234800, GQ55_4G234900, GQ55_3G269200
Phospholipase D/Transphosphatidylase, and Protein kinase C-like, phorbol ester/diacylglycerol-binding domain: GQ55_4G067200, GQ55_4G090100, GQ55_3G058000, GQ55_3G127800, GQ55_3G447500, GQ55_2G067500, GQ55_2G340900
PX domain, and PGAP1-like protein: GQ55_5G213900, GQ55_5G393600, GQ55_3G304600, GQ55_2G270800, GQ55_2G318700
Synthesis of PS, and Phosphatidylserine decarboxylase: GQ55_9G651100, PSD2, GQ55_5G455200, GQ55_4G303300, GQ55_3G177600
Mixed, incl. Lysophospholipid acyltransferase activity, and CDP-alcohol phosphatidyltransferase: GQ55_9G517300, GQ55_7G123900, GQ55_7G322400, GQ55_6G161800, GQ55_5G029600, GQ55_5G128000, GQ55_5G129800, GQ55_5G134500, GQ55_5G152700, GQ55_5G395300, GQ55_4G016600, GQ55_3G213400, GQ55_3G306300, GQ55_3G449400, GQ55_2G219200, GQ55_2G406100, GQ55_1G022000
Plasmalogen synthase activity, and Cardiolipin biosynthetic process: GQ55_5G128000, GQ55_5G129800, GQ55_5G395300, GQ55_4G016600, GQ55_3G306300
Cytidylyltransferase family, and CDP-diacylglycerol-inositol 3-phosphatidyltransferase, eukaryote: GQ55_9G517300, GQ55_7G123900, GQ55_6G161800, GQ55_5G152700, GQ55_3G449400, GQ55_2G219200, GQ55_1G022000
Mixed, incl. Alditol phosphate metabolic process, and Lysophospholipid acyltransferase activity: GQ55_9G197200, GQ55_9G381300, GQ55_8G238200, GQ55_7G045500, GQ55_7G156600, GQ55_7G290100, GQ55_7G307000, GQ55_5G003500, GQ55_5G023200, GQ55_5G023100, GQ55_5G124800, GQ55_5G232800, GQ55_5G356900, GQ55_5G356800, GQ55_4G074500, GQ55_4G082800, GQ55_4G259800, GQ55_3G219100, GQ55_3G248700, GQ55_3G421700, GQ55_2G081700, GQ55_2G215500, GQ55_2G384300, GQ55_1G001800, GQ55_1G009400, GQ55_1G338600
Alditol phosphate metabolic process, and Lysophospholipid acyltransferase activity: GQ55_9G197200, GQ55_9G381300, GQ55_8G238200, GQ55_7G045500, GQ55_7G156600, GQ55_7G290100, GQ55_7G307000, GQ55_5G003500, GQ55_5G023100, GQ55_5G124800, GQ55_5G232800, GQ55_4G082800, GQ55_3G219100, GQ55_3G248700, GQ55_3G421700, GQ55_2G081700, GQ55_2G215500, GQ55_2G384300, GQ55_1G009400, GQ55_1G338600
Phospholipid/glycerol acyltransferase: GQ55_9G197200, GQ55_9G381300, GQ55_8G238200, GQ55_7G290100, GQ55_5G232800, GQ55_3G248700, GQ55_3G421700, GQ55_2G384300, GQ55_1G009400, GQ55_1G338600
